Organism: Aeromicrobium piscarium. Proteins placed by automatic annotation (unreviewed entries).

Member: tRNA (guanine(46)-N(7))-methyltransferase (EC 2.1.1.33). Genes: trmB (FNM00_14010, A0A554RWW9)
  guanosine(46) in tRNA + S-adenosyl-L-methionine = N(7)-methylguanosine(46) in tRNA + S-adenosyl-L-homocysteine [RHEA:42708]

Pathway: N(7)-methylguanine-tRNA biosynthesis (trna modification) in Aeromicrobium piscarium.
